# Coenzyme metabolism > iron-sulfur cluster assembly machinery

Organism: Brassica rapa
Source: MapMan bin assignment (PLAZA 5.0)

Coenzyme metabolism > iron-sulfur cluster assembly machinery > plastidial SUF system (21):
BraA01t01675Z, BraA01t01732Z, BraA01t03106Z, BraA02t06517Z, BraA03t10165Z, BraA03t11970Z, BraA03t12316Z, BraA03t12832Z, BraA03t14902Z, BraA05t21362Z, BraA05t22642Z, BraA06t23757Z, BraA06t23933Z, BraA07t31067Z, BraA08t35307Z, BraA09t36529Z, BraA09t38178Z, BraA10t44244Z, BraA10t44815Z, BraSC37t46137Z, BraSC37t46157Z

Coenzyme metabolism > iron-sulfur cluster assembly machinery > mitochondrial ISC system (33):
- BraA01t00112Z
- BraA01t00875Z
- BraA01t01090Z
- BraA01t01190Z
- BraA01t01302Z
- BraA02t04987Z
- BraA02t09093Z
- BraA03t09635Z
- BraA03t09763Z
- BraA03t10545Z
- BraA03t12150Z
- BraA03t12233Z
- BraA03t13724Z
- BraA03t13805Z
- BraA05t21664Z
- BraA06t23459Z
- BraA06t24348Z
- BraA07t31299Z
- BraA08t32384Z
- BraA08t33429Z
- BraA08t33506Z
- BraA08t33542Z
- BraA08t33787Z
- BraA08t34255Z
- BraA09t35901Z
- BraA09t36565Z
- BraA09t36751Z
- BraA09t38225Z
- BraA09t38274Z
- BraA10t43343Z
- BraA10t43629Z
- BraA10t45037Z
- BraSC35t45995Z

Coenzyme metabolism > iron-sulfur cluster assembly machinery > cytosolic CIA system (16):
BraA08t32532Z, BraA01t02026Z, BraA10t44179Z, BraA09t39852Z, BraA01t03571Z, BraA07t30836Z, BraA03t10207Z, BraA05t22741Z, BraA05t21810Z, BraA01t04299Z, BraA02t06553Z, BraA06t24629Z, BraA05t22742Z, BraA02t08709Z, BraA03t12457Z, BraA09t40941Z

Coenzyme metabolism > iron-sulfur cluster assembly machinery > plastid-to-cytosol iron-sulfur cluster transfer (1):
BraA10t43033Z

Identifier: 7.11
Parent bin: Coenzyme metabolism
Child terms with annotated genes: Coenzyme metabolism > iron-sulfur cluster assembly machinery > plastidial SUF system (21); Coenzyme metabolism > iron-sulfur cluster assembly machinery > mitochondrial ISC system (33); Coenzyme metabolism > iron-sulfur cluster assembly machinery > cytosolic CIA system (16); Coenzyme metabolism > iron-sulfur cluster assembly machinery > plastid-to-cytosol iron-sulfur cluster transfer (1)
